Organism: Fragaria vesca
Source: MapMan bin assignment (PLAZA 5.0)

Genes assigned to this bin (1):
- FvH4_3g12360

MapMan bin: Photosynthesis > photophosphorylation > chlororespiration > NADH dehydrogenase-like (NDH) complex > assembly and maintenance > ndhA-specific mRNA splicing factor
Identifier: 1.1.8.1.6.1
Parent bin: Photosynthesis > photophosphorylation > chlororespiration > NADH dehydrogenase-like (NDH) complex > assembly and maintenance
